Vancomycin resistance - Paracoccus kondratievae
KEGG pathway pkd01502
Organism: Paracoccus kondratievae (Prokaryotes > Bacteria > Alphaproteobacteria > Paracoccus)
The steps and any description are KEGG's general ones. This genome's genes are matched to them by orthology.
Class: Human Diseases > Drug resistance: antimicrobial

Genes:
- F8A10_02300: phospho-N-acetylmuramoyl-pentapeptide-transferase [K01000; EC 2.7.8.13]
- alr (F8A10_11555): alanine racemase [K01775; EC 5.1.1.1]
- F8A10_14160: D-alanine--D-alanine ligase [K01921; EC 6.3.2.4]
- murF (F8A10_02295): UDP-N-acetylmuramoyl-tripeptide--D-alanyl-D-alanine ligase [K01929; EC 6.3.2.10]
- murG (F8A10_14185): undecaprenyldiphospho-muramoylpentapeptide beta-N-acetylglucosaminyltransferase [K02563; EC 2.4.1.227]
